# Pantothenate and CoA biosynthesis - Paludibacterium flexuosum
KEGG pathway pflx00770
Organism: Paludibacterium flexuosum (Prokaryotes > Bacteria > Betaproteobacteria > Paludibacterium)
Projected from a reference pathway through KEGG orthologs, so not all of it need apply to this organism.
Only part of this genome's gene assignments is listed here.
Class: Metabolism > Metabolism of cofactors and vitamins

[Reactions]
Pantetheine 4'-phosphate <=> Dephospho-CoA. ATP + Pantetheine 4'-phosphate <=> Diphosphate + Dephospho-CoA (R03035, EC 2.7.7.3). Catalysed by pantetheine-phosphate adenylyltransferase: coaD (THUN1379_15450).
L-Aspartate => beta-Alanine. L-Aspartate <=> beta-Alanine + CO2 (R00489, EC 4.1.1.11). Catalysed by aspartate 1-decarboxylase: THUN1379_00310.
(R)-Pantoate + beta-Alanine => Pantothenate. ATP + (R)-Pantoate + beta-Alanine <=> AMP + Diphosphate + Pantothenate (R02473, EC 6.3.2.1). Catalysed by pantoate--beta-alanine ligase: panC (THUN1379_00300).
Pyruvate => (S)-2-Acetolactate. (S)-2-Acetolactate + CO2 <=> 2 Pyruvate (R00226, EC 2.2.1.6). Catalysed by acetolactate synthase I/III small subunit: ilvN (THUN1379_23820).
